Organism: Chenopodium quinoa
Source: MapMan bin assignment (MapMan store resource 546)

Genes assigned to this bin (3):
- aur62026045-ra
- aur62023199-ra
- aur62032836-ra

MapMan bin: Protein biosynthesis > organelle machinery > translation initiation > methionyl-tRNA formyltransferase
Identifier: 17.6.3.1
Parent bin: Protein biosynthesis > organelle machinery > translation initiation
